MapMan bin: Cell wall organisation > hemicellulose > xyloglucan > biosynthesis
Species: Daucus carota
Database: MapMan bin assignment (PLAZA 5.0)
Identifier: 21.2.1.1
Parent bin: Cell wall organisation > hemicellulose > xyloglucan
Child terms with annotated genes: Cell wall organisation > hemicellulose > xyloglucan > biosynthesis > 1,4-beta-glucan synthase (CSLC) (7); Cell wall organisation > hemicellulose > xyloglucan > biosynthesis > 1,6-alpha-xylosyltransferase (XXT) (4); Cell wall organisation > hemicellulose > xyloglucan > biosynthesis > 1,2-beta-galactosyltransferase (MUR3) (2); Cell wall organisation > hemicellulose > xyloglucan > biosynthesis > 1,2-alpha-fucosyltransferase (FUT) (2); Cell wall organisation > hemicellulose > xyloglucan > biosynthesis > galacturonosyltransferase (XUT1) (1); Cell wall organisation > hemicellulose > xyloglucan > biosynthesis > galactosyltransferase (XLT2) (2)

Cell wall organisation > hemicellulose > xyloglucan > biosynthesis > 1,4-beta-glucan synthase (CSLC) (7):
- DCAR_004751
- DCAR_011199
- DCAR_012680
- DCAR_012825
- DCAR_013973
- DCAR_019344
- DCAR_020071

Cell wall organisation > hemicellulose > xyloglucan > biosynthesis > 1,6-alpha-xylosyltransferase (XXT) (4):
DCAR_016579, DCAR_025348, DCAR_026038, DCAR_029259

Cell wall organisation > hemicellulose > xyloglucan > biosynthesis > 1,2-beta-galactosyltransferase (MUR3) (2):
DCAR_012593, DCAR_000570

Cell wall organisation > hemicellulose > xyloglucan > biosynthesis > 1,2-alpha-fucosyltransferase (FUT) (2):
- DCAR_007172
- DCAR_016572

Cell wall organisation > hemicellulose > xyloglucan > biosynthesis > galacturonosyltransferase (XUT1) (1):
- DCAR_004644

Cell wall organisation > hemicellulose > xyloglucan > biosynthesis > galactosyltransferase (XLT2) (2):
- DCAR_025763
- DCAR_018132
